Organism: Aurantiacibacter luteus. Proteins placed by automatic annotation (unreviewed entries).

Sub-pathway: phenylpyruvate from prephenate
Step 1 of 1: prephenate dehydratase (EC 4.2.1.51). Genes: AAW00_06660 (A0A0G9MXJ2)
  prephenate + H(+) = 3-phenylpyruvate + CO2 + H2O [RHEA:21648]

Pathway: L-phenylalanine biosynthesis (amino-acid biosynthesis) in Aurantiacibacter luteus.
